Pathway: Ethylbenzene degradation - Limnohabitans sp. 63ED37-2
KEGG pathway lih00642
Organism: Limnohabitans sp. 63ED37-2 (Prokaryotes > Bacteria > Betaproteobacteria > Limnohabitans)
Genes are placed on KEGG's reference pathway by orthology. The organism may not use every step.
Class: Metabolism > Xenobiotics biodegradation and metabolism

[Reactions]
- Ethylbenzene => Styrene. Ethylbenzene <=> Styrene + 2 H+ (R05424, EC 1.14.12.12). Catalysed by naphthalene 1,2-dioxygenase ferredoxin component: ndoA (L63ED372_02713).
- Ethylbenzene => (S)-1-Phenylethanol. Ethylbenzene + Oxygen + NADH + H+ <=> (S)-1-Phenylethanol + NAD+ + H2O (R05425, EC 1.14.12.12). Catalysed by naphthalene 1,2-dioxygenase ferredoxin component: ndoA.
- Acetophenone => 2-Hydroxyacetophenone. 2 Acetophenone + Oxygen <=> 2 2-Hydroxyacetophenone (R05427, EC 1.14.12.12). Catalysed by naphthalene 1,2-dioxygenase ferredoxin component: ndoA.
- Benzoylacetyl-CoA => Acetyl-CoA + Benzoyl-CoA. Benzoylacetyl-CoA + CoA <=> Benzoyl-CoA + Acetyl-CoA (R05506, EC 2.3.1.16). Catalysed by acetyl-CoA acyltransferase: fadA_2 (L63ED372_01389).
- (S)-1-Phenylethanol => Acetophenone. (S)-1-Phenylethanol + Oxygen + NADH + H+ <=> Acetophenone + NAD+ + 2 H2O (R05426, EC 1.14.12.12). Catalysed by naphthalene 1,2-dioxygenase ferredoxin component: ndoA.
